FAM170A: predicted functional interactions
Reactome functional interaction network. Organism: Homo sapiens.

- FAM170A has a predicted functional interaction (classifier score) with CASZ1 (0.90), ZNF423 (0.90).